MapMan bin: Solute transport > primary active transport > P-type ATPase superfamily > P4 family > phospholipid flippase complex > regulatory component ALIS
Species: Sorghum bicolor
Database: MapMan bin assignment (PLAZA 5.0)
Identifier: 24.1.2.4.1.2
Parent bin: Solute transport > primary active transport > P-type ATPase superfamily > P4 family > phospholipid flippase complex

Genes assigned to this bin (7):
- LOC110432038 (putative ALA-interacting subunit 2)
- LOC110433437 (ALA-interacting subunit 1-like)
- LOC8061582 (ALA-interacting subunit 3)
- LOC8068969 (ALA-interacting subunit 1)
- LOC8074207 (ALA-interacting subunit 5)
- LOC8074208 (ALA-interacting subunit 5)
- LOC8077191 (ALA-interacting subunit 3)
